# Protein modification > phosphorylation > CMGC protein kinase superfamily > CDK protein kinase families > protein kinase (CDKC)

Organism: Marchantia polymorpha
Source: MapMan bin assignment (MapMan store resource 538)

Genes assigned to this bin (2):
- mapoly0124s0024
- mapoly0027s0185

Identifier: 18.4.3.1.3
Parent bin: Protein modification > phosphorylation > CMGC protein kinase superfamily > CDK protein kinase families
